Fatty acid biosynthesis in Erythrobacter neustonensis

Class: Lipid metabolism. Proteins placed by automatic annotation (unreviewed entries).

Member: enoyl-[acyl-carrier-protein] reductase (NADH) (EC 1.3.1.9). Genes: A9D12_04250 (A0A192D3F7)
  a 2,3-saturated acyl-[ACP] + NAD(+) = a (2E)-enoyl-[ACP] + NADH + H(+) [RHEA:10240]
Member: beta-ketoacyl-[acyl-carrier-protein] synthase III (EC 2.3.1.180). Genes: fabH (A9D12_00360, A0A192D1N8)
  malonyl-[ACP] + acetyl-CoA + H(+) = 3-oxobutanoyl-[ACP] + CO2 + CoA [RHEA:12080]
Member: 3-oxoacyl-[acyl-carrier-protein] reductase (EC 1.1.1.100). Genes: A9D12_13160 (A0A192D788)
  a (3R)-hydroxyacyl-[ACP] + NADP(+) = a 3-oxoacyl-[ACP] + NADPH + H(+) [RHEA:17397]
Member: beta-ketoacyl-[acyl-carrier-protein] synthase I (EC 2.3.1.41); beta-ketoacyl-[acyl-carrier-protein] synthase II (EC 2.3.1.179). Genes: A9D12_10705 (A0A192D6D3)
  a fatty acyl-[ACP] + malonyl-[ACP] + H(+) = a 3-oxoacyl-[ACP] + holo-[ACP] + CO2 [RHEA:22836]
  (9Z)-hexadecenoyl-[ACP] + malonyl-[ACP] + H(+) = 3-oxo-(11Z)-octadecenoyl-[ACP] + holo-[ACP] + CO2 [RHEA:55040]
Other members. Genes: acpP (A9D12_10700, A0A192D4D0), A9D12_10325 (A0A192D704)
